Enzyme: Msl2
Organism: Rattus norvegicus (translated from human by orthology)
Modification: monoubiquitination

Substrates and sites (the sources may list a subunit or partner of the modifying enzyme):
H2bc1: Lys36 [SIGNOR; PMID 21726816]